One subsystem of Gut microbiome atlas model msp_1487, a genome-scale metabolic model of unclassified Clostridiales 2 (metagenomic species pangenome msp_1487): 6 reactions.
The model file names no subsystems; reactions are grouped by the subsystem or pathway that their identifiers have in BiGG, VMH, KEGG or MetaCyc, so a group may be only a fragment of its pathway.

- L-Glutamine + Chorismate => L-Glutamate + ADC in the cytosol. chorismate:L-glutamine aminotransferase (EC 2.6.1.85), no gene assigned.
- ATP + L-Glutamate + Tetrahydrofolate => ADP + Phosphate + H+ + THF-L-glutamate in the cytosol. Tetrahydrofolate:L-glutamate gamma-ligase (ADP-forming) (EC 6.3.2.17), no gene assigned.
- ATP + L-Glutamate + Dihydropteroate => ADP + Phosphate + H+ + Dihydrofolate in the cytosol. 7,8-dihydropteroate:L-glutamate ligase (ADP-forming) (EC 6.3.2.12, 6.3.2.17), no gene assigned.
- 7,8-Dihydroneopterin 3'-triphosphate <=> H+ + Triphosphate + 6-Pyruvoyltetrahydropterin in the cytosol. 2-Amino-4-hydroxy-6-(erythro-1,2,3-trihydroxypropyl) (EC 4.2.3.12), no gene assigned.
- 3 H2O + 7,8-Dihydroneopterin 3'-triphosphate => 3 Phosphate + 3 H+ + Dihydroneopterin in the cytosol. 2-Amino-4-hydroxy-6-(erythro-1,2,3-trihydroxypropyl) (EC 3.1.3.1), no gene assigned.
- Dihydroneopterin <=> Glycolaldehyde + 6-hydroxymethyl dihydropterin in the cytosol. 2-Amino-4-hydroxy-6-(D-erythro-1,2,3-trihydroxypropyl)-7,8- (EC 4.1.2.25), no gene assigned.

Subsystem: Folate biosynthesis